Glycolate biosynthesis in Pseudomonas mucidolens

Class: Organic acid metabolism. Proteins placed by automatic annotation (unreviewed entries).

Sub-pathway: glycolate from 2-phosphoglycolate
Step 1 of 1: phosphoglycolate phosphatase (EC 3.1.3.18). Genes: SAMN05216202_5225 (A0A1H2P0S2)
  2-phosphoglycolate + H2O = glycolate + phosphate [RHEA:14369]
